Organism: Tripterygium wilfordii
Source: MapMan bin assignment (PLAZA 5.0)

Ornithine (6):
TWI12G0258, TWI14G0248, TWI15G0149, TWI23G0805, TWI74G1158, TWI79G1184

Arginine (7):
TWI12G1457, TWI31G0613, TWI38G0393, TWI56G0865, TWI63G1463, TWI75G0848, TWI79G1638

Gamma-aminobutyrate (3):
TWI53G1263 TWI74G1666 TWI81G0577

Proline (5):
TWI09G1644, TWI23G0119, TWI53G1459, TWI59G0560, TWI74G1624

MapMan bin: Amino acid metabolism > biosynthesis > glutamate family > glutamate-derived amino acids
Identifier: 4.1.1.1
Parent bin: Amino acid metabolism > biosynthesis > glutamate family
Child terms with annotated genes: Amino acid metabolism > biosynthesis > glutamate family > glutamate-derived amino acids > ornithine (6); Amino acid metabolism > biosynthesis > glutamate family > glutamate-derived amino acids > arginine (7); Amino acid metabolism > biosynthesis > glutamate family > glutamate-derived amino acids > gamma-aminobutyrate (GABA) (3); Amino acid metabolism > biosynthesis > glutamate family > glutamate-derived amino acids > proline (5)
